A KEGG organism pathway
Organism: Oncorhynchus tshawytscha (Chinook salmon) (Eukaryotes > Animals > Fishes > other Teleostei)
Projected from a reference pathway through KEGG orthologs, so not all of it need apply to this organism.

## Reaction sequence 1 (genes listed for only part of it)
Step 1: 4-Hydroxybenzoate + all-trans-Polyprenyl diphosphate => 4-Hydroxy-3-polyprenylbenzoate. all-trans-Polyprenyl diphosphate + 4-Hydroxybenzoate <=> 4-Hydroxy-3-polyprenylbenzoate + Diphosphate (R05000, EC 2.5.1.39). Catalysed by 4-hydroxybenzoate polyprenyltransferase: coq2 (112263130).
Step 2: 4-Hydroxy-3-polyprenylbenzoate => 3,4-Dihydroxy-5-polyprenylbenzoate. 4-Hydroxy-3-polyprenylbenzoate + 2 Reduced [2Fe-2S] ferredoxin + Oxygen + 2 H+ <=> 3,4-Dihydroxy-5-polyprenylbenzoate + 2 Oxidized [2Fe-2S] ferredoxin + H2O (R08770, EC 1.14.15.45). Catalysed by 4-hydroxy-3-polyprenylbenzoate 5-hydroxylase / 2-methoxy-6-polyprenylphenol 4-hydroxylase: coq6 (112256713).
Step 3: 3,4-Dihydroxy-5-polyprenylbenzoate => 3-Methoxy-4-hydroxy-5-polyprenylbenzoate. 3,4-Dihydroxy-5-polyprenylbenzoate + S-Adenosyl-L-methionine <=> 3-Methoxy-4-hydroxy-5-polyprenylbenzoate + S-Adenosyl-L-homocysteine (R08771, EC 2.1.1.114). Catalysed by polyprenyldihydroxybenzoate methyltransferase / 3-demethylubiquinol 3-O-methyltransferase: 112223160, 112232701.
Step 4: 3-Methoxy-4-hydroxy-5-polyprenylbenzoate => 2-Polyprenyl-6-methoxyphenol. 3-Methoxy-4-hydroxy-5-polyprenylbenzoate <=> 2-Polyprenyl-6-methoxyphenol + CO2 (R08772, EC 4.1.1.130). Catalysed by 4-hydroxy-3-methoxy-5-polyprenylbenzoate decarboxylase: coq4 (112220414).
Step 5: 2-Polyprenyl-6-methoxyphenol => 2-Methoxy-6-all-trans-polyprenyl-1,4-benzoquinol. 2-Polyprenyl-6-methoxyphenol + 2 Reduced [2Fe-2S] ferredoxin + Oxygen + 2 H+ <=> 2-Methoxy-6-all-trans-polyprenyl-1,4-benzoquinol + 2 Oxidized [2Fe-2S] ferredoxin + H2O (R13426, EC 1.14.15.46). Catalysed by 4-hydroxy-3-polyprenylbenzoate 5-hydroxylase / 2-methoxy-6-polyprenylphenol 4-hydroxylase: coq6.
Step 6: 2-Methoxy-6-all-trans-polyprenyl-1,4-benzoquinol => 5-Methoxy-2-methyl-3-(all-trans-polyprenyl)benzene-1,4-diol. S-Adenosyl-L-methionine + 2-Methoxy-6-all-trans-polyprenyl-1,4-benzoquinol <=> S-Adenosyl-L-homocysteine + 5-Methoxy-2-methyl-3-(all-trans-polyprenyl)benzene-1,4-diol (R09737, EC 2.1.1.201). Catalysed by 2-methoxy-6-polyprenyl-1,4-benzoquinol methylase: coq5 (112248874).
Step 7: 5-Methoxy-2-methyl-3-(all-trans-polyprenyl)benzene-1,4-diol <=> 2-Polyprenyl-3-methyl-6-methoxy-1,4-benzoquinone. Reaction R13456. No gene is listed for this step.
Step 8: 2-Polyprenyl-3-methyl-6-methoxy-1,4-benzoquinone => 2-Polyprenyl-3-methyl-5-hydroxy-6-methoxy-1,4-benzoquinone. 2-Polyprenyl-3-methyl-6-methoxy-1,4-benzoquinone + NADH + Oxygen <=> 2-Polyprenyl-3-methyl-5-hydroxy-6-methoxy-1,4-benzoquinone + NAD+ + H2O (R13408, EC 1.14.13.253). Catalysed by 3-demethoxyubiquinone 3-hydroxylase (NADH): coq7 (112263695).
Step 9: 2-Polyprenyl-3-methyl-5-hydroxy-6-methoxy-1,4-benzoquinone <=> Ubiquinone. 2-Polyprenyl-3-methyl-5-hydroxy-6-methoxy-1,4-benzoquinone + S-Adenosyl-L-methionine <=> Ubiquinone + S-Adenosyl-L-homocysteine (R08781, EC 2.1.1.64). Catalysed by polyprenyldihydroxybenzoate methyltransferase / 3-demethylubiquinol 3-O-methyltransferase: 112223160, 112232701.

## Further reactions
  5-Methoxy-2-methyl-3-(all-trans-polyprenyl)benzene-1,4-diol => 3-Demethylubiquinol. 5-Methoxy-2-methyl-3-(all-trans-polyprenyl)benzene-1,4-diol + Reduced acceptor + Oxygen <=> 3-Demethylubiquinol + Acceptor + H2O (R12067, EC 1.14.99.60). Catalysed by 3-demethoxyubiquinol 3-hydroxylase: coq7.
  Phylloquinol => Vitamin K1 epoxide. Gla protein + Vitamin K1 epoxide + H2O <=> Gla protein precursor + Phylloquinol + CO2 + Oxygen (R05144, EC 4.1.1.90). Catalysed by vitamin K-dependent gamma-carboxylase: ggcx (112231088).
  Vitamin K1 epoxide => Phylloquinone. Phylloquinone + Oxidized dithiothreitol + H2O <=> Vitamin K1 epoxide + Dithiothreitol (R03511, EC 1.17.4.4). Catalysed by vitamin-K-epoxide reductase (warfarin-sensitive): vkorc1 (112253079), 112258348, 121841387.
  Phylloquinone => Phylloquinol. Phylloquinone + NADH + H+ <=> Phylloquinol + NAD+ (R03816, EC 1.6.5.2). Catalysed by NAD(P)H dehydrogenase (quinone): nqo1 (112235153).
  Links 2-Polyprenyl-3-methyl-6-methoxy-1,4-benzoquinone and 2-Polyprenyl-3-methyl-5-hydroxy-6-methoxy-1,4-benzoquinone. 2-Polyprenyl-3-methyl-6-methoxy-1,4-benzoquinone + Reduced acceptor + Oxygen <=> 2-Polyprenyl-3-methyl-5-hydroxy-6-methoxy-1,4-benzoquinone + Acceptor + H2O (R08775, EC 1.14.13.-). Catalysed by 3-demethoxyubiquinol 3-hydroxylase: coq7.
  Menaquinol => 2,3-Epoxymenaquinone. 2,3-Epoxymenaquinone + Gla protein + H2O <=> Menaquinol + Gla protein precursor + CO2 + Oxygen (R09991, EC 4.1.1.90). Catalysed by vitamin K-dependent gamma-carboxylase: ggcx.
  2,3-Epoxymenaquinone => Menaquinone. 2,3-Epoxymenaquinone + Dithiothreitol <=> Menaquinone + Oxidized dithiothreitol + H2O (R09992, EC 1.17.4.4). Catalysed by vitamin-K-epoxide reductase (warfarin-sensitive): vkorc1, 112258348, 121841387.
  Menaquinone => Menaquinol. Menaquinone + H+ + NADH <=> Menaquinol + NAD+ (R02964, EC 1.6.5.2). Catalysed by NAD(P)H dehydrogenase (quinone): nqo1.
  L-Tyrosine => 3-(4-Hydroxyphenyl)pyruvate. L-Tyrosine + 2-Oxoglutarate <=> 3-(4-Hydroxyphenyl)pyruvate + L-Glutamate (R00734, EC 2.6.1.5). Catalysed by tyrosine aminotransferase: 112218477, tat (112252299).
  3-(4-Hydroxyphenyl)pyruvate => Homogentisate. 3-(4-Hydroxyphenyl)pyruvate + Oxygen <=> Homogentisate + CO2 (R02521, EC 1.13.11.27). Catalysed by 4-hydroxyphenylpyruvate dioxygenase: hpda (112238741), 112249674, 112263009.
  2-Hexaprenyl-3-methyl-5-hydroxy-6-methoxy-1,4-benzoquinone => Ubiquinone. 2-Hexaprenyl-3-methyl-5-hydroxy-6-methoxy-1,4-benzoquinone + S-Adenosyl-L-methionine <=> Ubiquinone-6 + S-Adenosyl-L-homocysteine (R02175, EC 2.1.1.64). Catalysed by polyprenyldihydroxybenzoate methyltransferase / 3-demethylubiquinol 3-O-methyltransferase: 112223160, 112232701.
  S-Adenosyl-L-methionine + 3-Demethylubiquinone-9 <=> S-Adenosyl-L-homocysteine + Ubiquinone-9 (R07235, EC 2.1.1.64). Catalysed by polyprenyldihydroxybenzoate methyltransferase / 3-demethylubiquinol 3-O-methyltransferase: 112223160, 112232701.
  2-Polyprenyl-6-methoxyphenol + Oxygen <=> 2-Polyprenyl-6-methoxy-1,4-benzoquinone + H2O (R08773, EC 1.14.13.-). Catalysed by 4-hydroxy-3-polyprenylbenzoate 5-hydroxylase / 2-methoxy-6-polyprenylphenol 4-hydroxylase: coq6.
  2-Polyprenyl-6-methoxy-1,4-benzoquinone + S-Adenosyl-L-methionine <=> 2-Polyprenyl-3-methyl-6-methoxy-1,4-benzoquinone + S-Adenosyl-L-homocysteine (R08774). Catalysed by 2-methoxy-6-polyprenyl-1,4-benzoquinol methylase: coq5.

This pathway is Ubiquinone and other terpenoid-quinone biosynthesis - Oncorhynchus tshawytscha (Chinook salmon).
KEGG pathway otw00130
Class: Metabolism > Metabolism of cofactors and vitamins

## Modules complete in this genome
  Ubiquinone biosynthesis, eukaryotes, 4-hydroxybenzoate + polyprenyl-PP => ubiquinone (M00128)
